MapMan bin: Protein translocation > mitochondrion > inner mitochondrion membrane TIM translocation system
Species: Ceratophyllum demersum
Database: MapMan bin assignment (PLAZA 5.0)
Identifier: 23.2.3
Parent bin: Protein translocation > mitochondrion
Child terms with annotated genes: Protein translocation > mitochondrion > inner mitochondrion membrane TIM translocation system > component Pam16 (3); Protein translocation > mitochondrion > inner mitochondrion membrane TIM translocation system > component Pam18 (1); Protein translocation > mitochondrion > inner mitochondrion membrane TIM translocation system > component Tim44 (2); Protein translocation > mitochondrion > inner mitochondrion membrane TIM translocation system > component Tim17 (1); Protein translocation > mitochondrion > inner mitochondrion membrane TIM translocation system > component Tim23 (3); Protein translocation > mitochondrion > inner mitochondrion membrane TIM translocation system > component Tim21 (1); Protein translocation > mitochondrion > inner mitochondrion membrane TIM translocation system > phosphatase component Tim50 (1); Protein translocation > mitochondrion > inner mitochondrion membrane TIM translocation system > component B14-7 (2)

Protein translocation > mitochondrion > inner mitochondrion membrane TIM translocation system > component Pam16 (3):
- CDE04G1966
- CDE10G0459
- CDE11G1259

Protein translocation > mitochondrion > inner mitochondrion membrane TIM translocation system > component Pam18 (1):
CDE04G0859

Protein translocation > mitochondrion > inner mitochondrion membrane TIM translocation system > component Tim44 (2):
CDE03G0182, CDE04G1955

Protein translocation > mitochondrion > inner mitochondrion membrane TIM translocation system > component Tim17 (1):
- CDE02G1551

Protein translocation > mitochondrion > inner mitochondrion membrane TIM translocation system > component Tim23 (3):
CDE11G0031, CDE07G0475, CDE07G1281

Protein translocation > mitochondrion > inner mitochondrion membrane TIM translocation system > component Tim21 (1):
CDE11G0157

Protein translocation > mitochondrion > inner mitochondrion membrane TIM translocation system > phosphatase component Tim50 (1):
CDE04G0478

Protein translocation > mitochondrion > inner mitochondrion membrane TIM translocation system > component B14-7 (2):
CDE04G2796, CDE07G0719
